Cytoskeleton organisation > microtubular network > microtubule Tubulin heterodimer formation
Brassica rapa, MapMan bin assignment (PLAZA 5.0)

Identifier: 20.1.2
Parent bin: Cytoskeleton organisation > microtubular network
Child terms with annotated genes: Cytoskeleton organisation > microtubular network > microtubule Tubulin heterodimer formation > gamma-Tubulin Ring Complex (gamma-TuRC) (12); Cytoskeleton organisation > microtubular network > microtubule Tubulin heterodimer formation > Augmin gamma-Tubulin Ring Complex recruiting complex (22); Cytoskeleton organisation > microtubular network > microtubule Tubulin heterodimer formation > CCT-interacting tubulin folding cofactor (PLP3) (3)

Cytoskeleton organisation > microtubular network > microtubule Tubulin heterodimer formation > gamma-Tubulin Ring Complex (gamma-TuRC) (12):
- BraA10t45077Z
- BraA03t14759Z
- BraA09t40793Z
- BraA02t04889Z
- BraA03t10156Z
- BraA06t25600Z
- BraA06t25067Z
- BraA02t07362Z
- BraA05t22592Z
- BraA10t44257Z
- BraA09t40136Z
- BraA10t45012Z

Cytoskeleton organisation > microtubular network > microtubule Tubulin heterodimer formation > Augmin gamma-Tubulin Ring Complex recruiting complex (22):
- BraA01t00690Z
- BraA02t05401Z
- BraA03t11104Z
- BraA03t11543Z
- BraA03t11678Z
- BraA03t15069Z
- BraA04t17035Z
- BraA04t17450Z
- BraA04t18609Z
- BraA04t18783Z
- BraA05t19413Z
- BraA05t20202Z
- BraA05t20906Z
- BraA06t23497Z
- BraA06t26827Z
- BraA06t26889Z
- BraA07t29742Z
- BraA07t30607Z
- BraA07t31513Z
- BraA09t36055Z
- BraA09t41053Z
- BraA10t44239Z

Cytoskeleton organisation > microtubular network > microtubule Tubulin heterodimer formation > CCT-interacting tubulin folding cofactor (PLP3) (3):
- BraA03t13914Z
- BraA09t39866Z
- BraA01t02282Z
